Mitochondrial fatty acid beta-oxidation in Lynx canadensis

Class: Lipid metabolism. Proteins placed by automatic annotation (unreviewed entries).

Member: medium-chain acyl-CoA dehydrogenase (EC 1.3.8.7). Genes: ACADM (A0A667HX68)
  hexanoyl-CoA + oxidized [electron-transfer flavoprotein] + H(+) = (2E)-hexenoyl-CoA + reduced [electron-transfer flavoprotein] [RHEA:43464]
  oxidized [electron-transfer flavoprotein] + hexadecanoyl-CoA + H(+) = (2E)-hexadecenoyl-CoA + reduced [electron-transfer flavoprotein] [RHEA:43448]
  tetradecanoyl-CoA + oxidized [electron-transfer flavoprotein] + H(+) = (2E)-tetradecenoyl-CoA + reduced [electron-transfer flavoprotein] [RHEA:47316]
  dodecanoyl-CoA + oxidized [electron-transfer flavoprotein] + H(+) = (2E)-dodecenoyl-CoA + reduced [electron-transfer flavoprotein] [RHEA:47296]
  a medium-chain 2,3-saturated fatty acyl-CoA + oxidized [electron-transfer flavoprotein] + H(+) = a medium-chain (2E)-enoyl-CoA + reduced [electron-transfer flavoprotein] [RHEA:14477]
  pentanoyl-CoA + oxidized [electron-transfer flavoprotein] + H(+) = (2E)-pentenoyl-CoA + reduced [electron-transfer flavoprotein] [RHEA:43456]
  decanoyl-CoA + oxidized [electron-transfer flavoprotein] + H(+) = (2E)-decenoyl-CoA + reduced [electron-transfer flavoprotein] [RHEA:48176]
  octanoyl-CoA + oxidized [electron-transfer flavoprotein] + H(+) = (2E)-octenoyl-CoA + reduced [electron-transfer flavoprotein] [RHEA:48180]
Member: long-chain-acyl-CoA dehydrogenase (EC 1.3.8.8). Genes: ACADL (A0A667IT76)
  hexanoyl-CoA + oxidized [electron-transfer flavoprotein] + H(+) = (2E)-hexenoyl-CoA + reduced [electron-transfer flavoprotein] [RHEA:43464]
  tetradecanoyl-CoA + oxidized [electron-transfer flavoprotein] + H(+) = (2E)-tetradecenoyl-CoA + reduced [electron-transfer flavoprotein] [RHEA:47316]
  oxidized [electron-transfer flavoprotein] + hexadecanoyl-CoA + H(+) = (2E)-hexadecenoyl-CoA + reduced [electron-transfer flavoprotein] [RHEA:43448]
  dodecanoyl-CoA + oxidized [electron-transfer flavoprotein] + H(+) = (2E)-dodecenoyl-CoA + reduced [electron-transfer flavoprotein] [RHEA:47296]
  decanoyl-CoA + oxidized [electron-transfer flavoprotein] + H(+) = (2E)-decenoyl-CoA + reduced [electron-transfer flavoprotein] [RHEA:48176]
  octanoyl-CoA + oxidized [electron-transfer flavoprotein] + H(+) = (2E)-octenoyl-CoA + reduced [electron-transfer flavoprotein] [RHEA:48180]
  octadecanoyl-CoA + oxidized [electron-transfer flavoprotein] + H(+) = (2E)-octadecenoyl-CoA + reduced [electron-transfer flavoprotein] [RHEA:47240]
  oxidized [electron-transfer flavoprotein] + (9Z)-octadecenoyl-CoA + H(+) = (2E,9Z)-octadecadienoyl-CoA + reduced [electron-transfer flavoprotein] [RHEA:47300]
  a long-chain 2,3-saturated fatty acyl-CoA + oxidized [electron-transfer flavoprotein] + H(+) = a long-chain (2E)-enoyl-CoA + reduced [electron-transfer flavoprotein] [RHEA:17721]
  eicosanoyl-CoA + oxidized [electron-transfer flavoprotein] + H(+) = (2E)-eicosenoyl-CoA + reduced [electron-transfer flavoprotein] [RHEA:47236]
  docosanoyl-CoA + oxidized [electron-transfer flavoprotein] + H(+) = (2E)-docosenoyl-CoA + reduced [electron-transfer flavoprotein] [RHEA:47228]
  (5Z)-tetradecenoyl-CoA + oxidized [electron-transfer flavoprotein] + H(+) = (2E,5Z)-tetradecadienoyl-CoA + reduced [electron-transfer flavoprotein] [RHEA:47448]
  tetracosanoyl-CoA + oxidized [electron-transfer flavoprotein] + H(+) = (2E)-tetracosenoyl-CoA + reduced [electron-transfer flavoprotein] [RHEA:47232]
